Organism: Camptotheca acuminata
Source: CacuminataCyc enzyme list, placed on PMN pathways by enzyme name (computationally predicted pathway/genome database)

Steps:
1. UDP-α-D-glucose + coniferyl alcohol => H+ + coniferin + UDP (EC 2.4.1.111)
   enzyme: coniferyl alcohol glucosyltransferase, encoded by CACGENE12434, CACGENE04093, CACGENE04094, CACGENE04095, CACGENE04096, CACGENE04097, CACGENE04098, CACGENE04099, CACGENE04100, CACGENE04104, CACGENE04106
   follows step 2
2. H2O + coniferin => coniferyl alcohol + D-glucopyranose (EC 3.2.1.126)
   no enzyme is linked to this step in the database

Genes (11): CACGENE12434, CACGENE04093, CACGENE04094, CACGENE04095, CACGENE04096, CACGENE04097, CACGENE04098, CACGENE04099, CACGENE04100, CACGENE04104, CACGENE04106

This is the pathway coniferin metabolism

Identifier: PWY-116
Pathway class: Lignin Biosynthesis; Phenylpropanoid Derivative Degradation
Evidence in the reference record: experimental
References: PMID 11042211, 10973093, 5593877, 4731963, 11430981, 15907484, 11960740, 14503002, 10430877, 14709025, 15986215, 7765617, 7724669, 10412914, 27355, 10853, 6210530, 15144378

Summary (from the reference record of this pathway):
General background: Glucosyltransferases as one subclass of glycosyltransferases are involved in the glucosylation of a broad variety of secondary plant metabolites, amongst them monolignols involved in the metabolic sequence of lignin biosynthesis. Modifying enzymes such as the multigene family of glucosyltransferases contribute to the plasticity of metabolism where corresponding products are either involved in a particular biosynthetic route or may act as gateways into different metabolic pathways [PMID 11042211] [PMID 10973093]. The presence and significance to lignification of glucosylated cinnamyl alcohols in the cambium of woody plants were emphasized several decades ago by Freudenberg [PMID 5593877]. Although glucosyltransferases in general may cover a broad substrate spectrum it has been demonstrated that certain glucosyltransferases exhibit a rather strict specificity towards their substrates [PMID 4731963] [PMID 11430981] [PMID 15907484]. Extensive research has revised the view about how the metabolic sequence for lignin formation proceeds in plants. It appears that the interconversion of lignin precursors may occur at varied points along the lignification pathway, along a preferred metabolic route, but most probably not at the phenylpropanoid acid stage [PMID 11960740] [PMID 14503002]. Furthermore, the ratio of guaiacyl to syringyl units can be modified at the level of CoA esters, cinnamyl aldehydes [PMID 10430877], cinnamyl alcohols [PMID 14709025] and monolignol glucosides. However, it is still a matter of debate whether and to what extent monomeric alcohol and aldehyde glucosides are involved in the in vivo lignin biosynthesis [PMID 11430981] [PMID 15986215] and more research is needed to address this issue. The CAGT activity obtained from seasonal harvests of cambium and developing xylem appeared synchronously with resumption of cambial cell-division activity and is, as its product coniferin, completely undetectable in dormant tissues. This link between cambial and enzymatic activity still remains to be demonstrated for the enzymatic counterpart of this pathway, the coniferin specific β-glucosidase [PMID 7765617] [PMID 7724669] [PMID 10412914] which liberates the aglycones and makes them available for the final assembly of lignin. The turnover of coniferin in pine seedlings has been measured with a half life in the order of 60 to 120 hr, but a quantitative correlation between coniferin turnover and lignification could not be established [PMID 27355]. Coniferin accumulation appears to be under hormonal control. The metabolization of exogenous coniferin in dependence on hormone supplements has been demonstrated in cell cultures of Pinus strobus cambium. A combination of auxin-cytokinin in the media quickly abolished exogenous applied coniferin whereas the control experiment (auxin and cytokinin alone) had no such effect. It was discussed that a defined ratio of auxin to cytokinin promotes coniferin hydrolysis as demonstrated in various plant tissues and that the varying ratio of this plant hormones throughout the cambial region may be the regulative principle for the observed spatial and temporal phenomenon of accumulation or disappearance of coniferin. Proof for the significance of exogenous and endogenous signals on the biosynthesis of phenylpropanoids and their derivatives is also the recently published accumulation of coniferin and syringin upon light induction in roots of Arabidopsis thaliana [PMID 15144378]. The reported coniferin accumulation is the result of a high-irradiance response (HIR) demonstrating the involvement of primary photoreceptors such as phytochrome and cryptochrome. About the pathway: The most prominent monolignol glucoside accumulating in a variety of plants is the 4-O-β-D-glucopyranoside of trans-coniferyl alcohol, i.e. coniferin. The enzyme catalyzing the formation of coniferin has been purified from different plant sources [PMID 10853] and appears to be most active in developing xylem of gymnosperms [PMID 6210530] [PMID 11430981]. The UDPG:coniferyl alcohol glucosyltransferase (CAGT) also glucosylates sinapyl alcohol with high efficiency in pine cambium and cell cultures of Forsythia and Rosa spec. [PMID 10853]. In addition, coniferyl and sinapyl aldehydes have been converted with comparable catalytic efficiency [PMID 6210530] [PMID 11430981] [PMID 10853] (monolignol glucosides biosynthesis). The coniferin specific β-glucosidase (and isomers thereof) was isolated from the differentiating xylem of pines and characterized with regard to biochemical and molecular features [PMID 7765617] [PMID 7724669] [PMID 10412914]. The β-glucosidase specifically acts on coniferin and syringin and has been shown to be exclusively localized to the differentiating xylem [PMID 7724669] supporting a potential role of the enzyme in the lignification process. The in vitro finding that coniferylaldehyde glucoside can be enzymatically derive from coniferin and that the aldehyde glucoside can be deglucosylated to yield coniferylaldehyde suggest an alternative pathway for coniferin to enter the monolignol biosynthetic route [PMID 15986215].
